One subsystem of Path2Models BMID000000142260, a genome-scale metabolic model of Candidatus Nitrosopumilus koreensis AR1: 19 reactions and 23 genes.
The model assigns no subsystems; reactions are grouped by the KEGG pathway of their KEGG reaction, so a group may be only a fragment of its pathway. Arrows are two-way because the pipeline did not curate directions.

1. 10-Formyltetrahydrofolate:L-methionyl-tRNA N-formyltransferase, EC 2.1.2.9
   (6S)-5,6,7,8-tetrahydrofolate + N-formylmethionyl-tRNA(fMet) ⇌ 10-formyltetrahydrofolate(2-) + Met-tRNA(Met)  (intracellular)
   Genes: NKOR_RS00520
   KEGG R03940

2. L-Methionine:tRNAMet ligase (AMP-forming), EC 6.1.1.10
   H(+) + diphosphate(3-) + AMP + Met-tRNA(Met) ⇌ ATP + L-methionine zwitterion + tRNA(Met)  (intracellular)
   Genes: metG
   KEGG R03659

3. L-Cysteine:tRNA(Cys) ligase (AMP-forming), EC 6.1.1.16
   H(+) + ATP + L-cysteine zwitterion + tRNA(Cys) ⇌ diphosphate(3-) + AMP + L-cysteinyl-tRNA(Cys)  (intracellular)
   Genes: cysS
   KEGG R03650

4. L-Isoleucine:tRNA(Ile) ligase (AMP-forming), EC 6.1.1.5
   H(+) + diphosphate(3-) + AMP + L-isoleucyl-tRNA(Ile) ⇌ L-isoleucine zwitterion + ATP + tRNA(Ile)  (intracellular)
   Genes: ileS
   KEGG R03656

5. L-Histidine:tRNA(His) ligase (AMP-forming), EC 6.1.1.21
   H(+) + diphosphate(3-) + AMP + L-histidyl-tRNA(His) ⇌ L-histidine zwitterion + ATP + tRNA(His)  (intracellular)
   Genes: hisS
   KEGG R03655

6. L-Phenylalanine:tRNA(Ala) ligase (AMP-forming), EC 6.1.1.20
   H(+) + diphosphate(3-) + AMP + L-phenylalanyl-tRNA(Phe) ⇌ ATP + tRNA(Phe) + L-phenylalanine  (intracellular)
   Genes: pheT or pheS
   KEGG R03660

7. L-Arginine:tRNA(Arg) ligase (AMP-forming), EC 6.1.1.19
   2 H(+) + diphosphate(3-) + AMP + Arg-tRNA(Arg) ⇌ ATP + L-argininium(1+) + tRNA(Arg)  (intracellular)
   Genes: NKOR_RS03520
   KEGG R03646

8. glycine:tRNA(Gly) ligase (AMP-forming), EC 6.1.1.14
   H(+) + diphosphate(3-) + AMP + glycyl-tRNA(Gly) ⇌ glycine + ATP + tRNA(Gly)  (intracellular)
   Genes: glyS
   KEGG R03654

9. L-Aspartate:tRNA(Asp) ligase (AMP-forming), EC 6.1.1.12, 6.1.1.23
   ATP + L-aspartate(1-) + tRNA(Asp) ⇌ diphosphate(3-) + AMP + L-aspartyl-tRNA(Asn)  (intracellular)
   Genes: aspS or aspS
   KEGG R05577

10. Asp-tRNA(Asn):L-glutamine amido-ligase (ADP-forming), EC 6.3.5.6
   H2O + ATP + L-glutamine zwitterion + L-aspartyl-tRNA(Asn) ⇌ 2 H(+) + ADP + L-glutamate + Asn-tRNA(Asn) + phosphate  (intracellular)
   Genes: gatB or gatA or NKOR_RS04855
   KEGG R04212

11. Glu-tRNA(Gln):L-glutamine amido-ligase(ADP-forming), EC 6.3.5.7
   H2O + ATP + L-glutamine zwitterion + L-glutamyl-tRNA(Glu) ⇌ 2 H(+) + ADP + L-glutamate + Gln-tRNA(Gln) + phosphate  (intracellular)
   Genes: gatE or gatD or gatB or gatA or NKOR_RS04855
   KEGG R03905

12. L-Valine:tRNAVal ligase (AMP-forming), EC 6.1.1.9
   H(+) + diphosphate(3-) + AMP + L-valyl-tRNA(Val) ⇌ L-valine zwitterion + ATP + tRNA(Val)  (intracellular)
   Genes: NKOR_RS07915
   KEGG R03665

13. L-Alanine:tRNA(Ala) ligase (AMP-forming), EC 6.1.1.7
   H(+) + diphosphate(3-) + AMP + Ala-tRNA(Ala) ⇌ ATP + L-alanine zwitterion + tRNA(Ala)  (intracellular)
   Genes: alaS
   KEGG R03038

14. L-Lysine:tRNALys ligase (AMP-forming), EC 6.1.1.6
   H(+) + ATP + L-lysinium(1+) + MNXM95609 ⇌ diphosphate(3-) + AMP + L-lysyl-tRNA(Lys)  (intracellular)
   Genes: lysS
   KEGG R03658

15. L-Leucine:tRNA(Leu) ligase (AMP-forming), EC 6.1.1.4
   H(+) + diphosphate(3-) + AMP + Leu-tRNA(Leu) ⇌ L-leucine zwitterion + ATP + tRNA(Leu)  (intracellular)
   Genes: leuS
   KEGG R03657

16. L-Threonine:tRNA(Thr) ligase (AMP-forming), EC 6.1.1.3
   H(+) + diphosphate(3-) + AMP + L-threonyl-tRNA(Thr) ⇌ L-threonine zwitterion + ATP + tRNA(Thr)  (intracellular)
   Genes: NKOR_RS05170
   KEGG R03663

17. L-Tryptophan -tRNA(Trp) ligase (AMP-forming), EC 6.1.1.2
   H(+) + diphosphate(3-) + AMP + L-tryptophyl-tRNA(Trp) ⇌ ATP + tRNA(Trp) + L-tryptophan zwitterion  (intracellular)
   Genes: NKOR_RS08025
   KEGG R03664

18. L-Tyrosine:tRNA(Tyr) ligase (AMP-forming), EC 6.1.1.1
   H(+) + diphosphate(3-) + AMP + L-tyrosyl-tRNA(Tyr) ⇌ ATP + L-tyrosine zwitterion + tRNA(Tyr)  (intracellular)
   Genes: NKOR_RS09250
   KEGG R02918

19. L-proline:tRNA(Pro) ligase (AMP-forming), EC 6.1.1.15
   H(+) + diphosphate(3-) + AMP + L-prolyl-tRNA(Pro) ⇌ L-proline + ATP + tRNA(Pro)  (intracellular)
   Genes: proS
   KEGG R03661

Subsystem: Aminoacyl-tRNA biosynthesis